A KEGG organism pathway
Organism: Fructilactobacillus vespulae (Prokaryotes > Bacteria > Bacilli > Fructilactobacillus)
The steps and any description are KEGG's general ones. This genome's genes are matched to them by orthology.
Only part of this genome's gene assignments is listed here.

[Genes]
* rplJ (R4B61_07295): large subunit ribosomal protein L10 [K02864]
* rplK (R4B61_07305): large subunit ribosomal protein L11 [K02867]
* rplN (R4B61_03815): large subunit ribosomal protein L14 [K02874]
* rplO (R4B61_03860): large subunit ribosomal protein L15 [K02876]
* rplP (R4B61_03800): large subunit ribosomal protein L16 [K02878]
* rplR (R4B61_03845): large subunit ribosomal protein L18 [K02881]
* rplT (R4B61_05255): large subunit ribosomal protein L20 [K02887]
* rplU (R4B61_05415): large subunit ribosomal protein L21 [K02888]
* rplV (R4B61_03790): large subunit ribosomal protein L22 [K02890]
* rplW (R4B61_03775): large subunit ribosomal protein L23 [K02892]
* rplX (R4B61_03820): large subunit ribosomal protein L24 [K02895]
* rpmA (R4B61_05425): large subunit ribosomal protein L27 [K02899]
* rpmB (R4B61_05520): large subunit ribosomal protein L28 [K02902]
* rpmC (R4B61_03805): large subunit ribosomal protein L29 [K02904]
* rplC (R4B61_03765): large subunit ribosomal protein L3 [K02906]
* rpmD (R4B61_03855): large subunit ribosomal protein L30 [K02907]
* rpmG (R4B61_05365): large subunit ribosomal protein L33 [K02913]
* rpmG (R4B61_07320): large subunit ribosomal protein L33 [K02913]
* rpmH (R4B61_02285): large subunit ribosomal protein L34 [K02914]
* rpmI (R4B61_05250): large subunit ribosomal protein L35 [K02916]
* rpmJ (R4B61_03880): large subunit ribosomal protein L36 [K02919]
* rplE (R4B61_03825): large subunit ribosomal protein L5 [K02931]
* rplL (R4B61_07290): large subunit ribosomal protein L7/L12 [K02935]
* rplI (R4B61_02230): large subunit ribosomal protein L9 [K02939]
* rpsA (R4B61_05890): small subunit ribosomal protein S1 [K02945]
* rpsK (R4B61_03890): small subunit ribosomal protein S11 [K02948]
* rpsL (R4B61_03745): small subunit ribosomal protein S12 [K02950]
* rpsM (R4B61_03885): small subunit ribosomal protein S13 [K02952]
* rpsP (R4B61_05570): small subunit ribosomal protein S16 [K02959]
* rpsQ (R4B61_03810): small subunit ribosomal protein S17 [K02961]
* rpsR (R4B61_02240): small subunit ribosomal protein S18 [K02963]
* rpsS (R4B61_03785): small subunit ribosomal protein S19 [K02965]
* rpsB (R4B61_06225): small subunit ribosomal protein S2 [K02967]
* rpsU (R4B61_06015): small subunit ribosomal protein S21 [K02970]
* rpsC (R4B61_03795): small subunit ribosomal protein S3 [K02982]
* rpsD (R4B61_04740): small subunit ribosomal protein S4 [K02986]
* rpsE (R4B61_03850): small subunit ribosomal protein S5 [K02988]
* rpsF (R4B61_02250): small subunit ribosomal protein S6 [K02990]
* rpsG (R4B61_03750): small subunit ribosomal protein S7 [K02992]
* rpsH (R4B61_03835): small subunit ribosomal protein S8 [K02994]
* rpsI (R4B61_03930): small subunit ribosomal protein S9 [K02996]

This pathway is Ribosome - Fructilactobacillus vespulae.
KEGG pathway fvs03010
Class: Genetic Information Processing > Translation
